# Secondary metabolism > phenolics > coumarin biosynthesis > coumarin synthase (COSY)

Organism: Brassica oleracea
Source: MapMan bin assignment (PLAZA 5.0)

Genes assigned to this bin (1):
- BolC5t31484H

Identifier: 9.2.3.1
Parent bin: Secondary metabolism > phenolics > coumarin biosynthesis
